S-adenosylmethioninamine biosynthesis in Spizaetus tyrannus

Class: Amine and polyamine biosynthesis. Proteins placed by automatic annotation (unreviewed entries).

Sub-pathway: S-adenosylmethioninamine from S-adenosyl-L-methionine
Step 1 of 1: adenosylmethionine decarboxylase (EC 4.1.1.50). Genes: Amd1 (SPITYR_R04237, A0A7L0CCD5)
  S-adenosyl-L-methionine + H(+) = S-adenosyl 3-(methylsulfanyl)propylamine + CO2 [RHEA:15981]
